UMP biosynthesis via de novo pathway in Zymobacter palmae

Class: Pyrimidine metabolism. Proteins placed by automatic annotation (unreviewed entries).

Sub-pathway: (S)-dihydroorotate from bicarbonate
Step 1 of 3: carbamoyl-phosphate synthase (glutamine-hydrolyzing) (EC 6.3.5.5); glutaminase (EC 3.5.1.2). Genes: carA (ZBT109_0248, A0A348HBP4)
  hydrogencarbonate + L-glutamine + 2 ATP + H2O = carbamoyl phosphate + L-glutamate + 2 ADP + phosphate + 2 H(+) [RHEA:18633]
  L-glutamine + H2O = L-glutamate + NH4(+) [RHEA:15889]
Step 1 of 3: carbamoyl-phosphate synthase (glutamine-hydrolyzing) (EC 6.3.5.5); carbamoyl-phosphate synthase (ammonia) (EC 6.3.4.16). Genes: carB (ZBT109_0249, A0A348HBP5)
  hydrogencarbonate + L-glutamine + 2 ATP + H2O = carbamoyl phosphate + L-glutamate + 2 ADP + phosphate + 2 H(+) [RHEA:18633]
  hydrogencarbonate + NH4(+) + 2 ATP = carbamoyl phosphate + 2 ADP + phosphate + 2 H(+) [RHEA:18029]
Step 2 of 3: aspartate carbamoyltransferase (EC 2.1.3.2). Genes: ZBT109_1185 (A0A348HE93)
  carbamoyl phosphate + L-aspartate = N-carbamoyl-L-aspartate + phosphate + H(+) [RHEA:20013]
Step 3 of 3: dihydroorotase (EC 3.5.2.3). Genes: pyrC (ZBT109_0163, A0A348HBF9)
  (S)-dihydroorotate + H2O = N-carbamoyl-L-aspartate + H(+) [RHEA:24296]

Sub-pathway: orotate from (S)-dihydroorotate (quinone route)
Step 1 of 1: dihydroorotate dehydrogenase (quinone) (EC 1.3.5.2). Genes: pyrD (ZBT109_0573, A0A348HCK9)
  (S)-dihydroorotate + a quinone = orotate + a quinol [RHEA:30187]

Sub-pathway: UMP from orotate
Step 1 of 2: orotate phosphoribosyltransferase (EC 2.4.2.10). Genes: pyrE (ZBT109_0126, A0A348HBC4)
  orotidine 5'-phosphate + diphosphate = orotate + 5-phospho-alpha-D-ribose 1-diphosphate [RHEA:10380]
Step 2 of 2: orotidine-5'-phosphate decarboxylase (EC 4.1.1.23). Genes: pyrF (ZBT109_0945, A0A348HDL6)
  orotidine 5'-phosphate + H(+) = UMP + CO2 [RHEA:11596]

Not placed at a step:
Member. Genes: pyrD (ZBT109_0490, A0A348HCC6)
  (S)-dihydroorotate + A = orotate + AH2 [RHEA:18073]
